Glutathione biosynthesis in Candidatus Uabimicrobium amorphum

Class: Sulfur metabolism. Proteins placed by automatic annotation (unreviewed entries).

Sub-pathway: glutathione from L-cysteine and L-glutamate
Step 2 of 2: glutathione synthase (EC 6.3.2.3). Genes: gshB (UABAM_01458, A0A5S9F1Y7)
  gamma-L-glutamyl-L-cysteine + glycine + ATP = glutathione + ADP + phosphate + H(+) [RHEA:13557]
